One subsystem of Bipolaris sorokiniana Step 82 post secure gene annotations (JorgeAEP/JorgeEspejel_MasterThesis), a genome-scale metabolic model of Bipolaris sorokiniana: 5 reactions and 8 genes.

1. R13031, EC 1.14.-.-
   NADPH + Oxygen + H+ + L-Tyrosine <=> H2O + NADP+ + 3,4-Dihydroxy-L-phenylalanine  (cytosol)
   Genes: COCSADRAFT_90707 or COCSADRAFT_144700 or COCSADRAFT_81362 or COCSADRAFT_241315 or COCSADRAFT_76274
   KEGG R13031; MetaNetX MNXR199132
   Note: Included by getKEGGModelForOrganism (using HMMs)

2. 3,4-dihydroxy-L-phenylalanine carboxy-lyase, EC 4.1.1.25, 4.1.1.28
   3,4-Dihydroxy-L-phenylalanine <=> CO2 + Dopamine  (cytosol)
   Genes: COCSADRAFT_165237
   Rhea 12275; KEGG R02080; MetaNetX MNXR94896
   Note: Included by getKEGGModelForOrganism (using HMMs)

3. S-adenosyl-L-methionine:catechol O-methyltransferase, EC 2.1.1.6
   S-Adenosyl-L-methionine + Dopamine <=> S-Adenosyl-L-homocysteine + 3-Methoxytyramine  (cytosol)
   Genes: COCSADRAFT_122572
   Rhea 72258; KEGG R04301; MetaNetX MNXR190940
   Note: Included by getKEGGModelForOrganism (using HMMs)

4. 3,4-dihydroxy-L-phenylalanine:oxygen 4,5-oxidoreductase (decyclizing), EC 1.13.11.-
   Oxygen + 3,4-Dihydroxy-L-phenylalanine <=> 4,5-seco-Dopa  (cytosol)
   Genes: COCSADRAFT_34720
   KEGG R08836; MetaNetX MNXR195667
   Note: Included by getKEGGModelForOrganism (using HMMs)

5. R13032, EC 1.14.-.-
   NADPH + Oxygen + H+ + 3,4-Dihydroxy-L-phenylalanine <=> 2 H2O + NADP+ + 2-Carboxy-2,3-dihydro-5,6-dihydroxyindole  (cytosol)
   Genes: COCSADRAFT_90707 or COCSADRAFT_144700 or COCSADRAFT_81362 or COCSADRAFT_241315 or COCSADRAFT_76274
   KEGG R13032; MetaNetX MNXR199133
   Note: Included by getKEGGModelForOrganism (using HMMs)

Subsystem: Betalain biosynthesis